D-alanine biosynthesis in Adlercreutzia rubneri

Class: Amino-acid biosynthesis. Proteins placed by automatic annotation (unreviewed entries).

Sub-pathway: D-alanine from L-alanine
Step 1 of 1: alanine racemase (EC 5.1.1.1). Genes: alr (GO707_02610, A0A7K1T3A1)
  L-alanine = D-alanine [RHEA:20249]
